Organism: Cettia cetti. Proteins placed by automatic annotation (unreviewed entries).

Member: phosphatidate phosphatase (EC 3.1.3.4); diacylglycerol diphosphate phosphatase (EC 3.6.1.75); 2-lysophosphatidate phosphatase (EC 3.1.3.106). Genes: Plpp1 (CETCET_R05340, A0A7L3QH55)
  a 1,2-diacyl-sn-glycero-3-phosphate + H2O = a 1,2-diacyl-sn-glycerol + phosphate [RHEA:27429]
  (9Z)-octadecenoyl-sn-glycero-3-phosphate + H2O = (9Z-octadecenoyl)-glycerol + phosphate [RHEA:50884]
  an N-acylsphing-4-enine 1-phosphate + H2O = an N-acylsphing-4-enine + phosphate [RHEA:33743]
  sphing-4-enine 1-phosphate + H2O = sphing-4-enine + phosphate [RHEA:27518]
  a monoacyl-sn-glycero-3-phosphate + H2O = a monoacylglycerol + phosphate [RHEA:46736]
  1,2-di-(9Z-octadecenoyl)-sn-glycero-3-phosphate + H2O = 1,2-di-(9Z-octadecenoyl)-sn-glycerol + phosphate [RHEA:43244]
  1,2-dihexadecanoyl-sn-glycero-3-phosphate + H2O = 1,2-dihexadecanoyl-sn-glycerol + phosphate [RHEA:43236]
  N-(9Z-octadecenoyl)-ethanolamine phosphate + H2O = N-(9Z-octadecenoyl) ethanolamine + phosphate [RHEA:62160]
  N-(octanoyl)-sphing-4-enine-1-phosphate + H2O = N-octanoylsphing-4-enine + phosphate [RHEA:62040]
  a 1,2-diacyl-sn-glycerol 3-diphosphate + H2O = a 1,2-diacyl-sn-glycero-3-phosphate + phosphate + H(+) [RHEA:27449]
  1-(9Z-octadecenoyl)-sn-glycero-3-phosphate + H2O = 1-(9Z-octadecenoyl)-sn-glycerol + phosphate [RHEA:39835]
  1-hexadecanoyl-2-(9Z-octadecenoyl)-sn-glycero-3-phosphate + H2O = 1-hexadecanoyl-2-(9Z-octadecenoyl)-sn-glycerol + phosphate [RHEA:41255]
  a 1-acyl-sn-glycero-3-phosphate + H2O = a 1-acyl-sn-glycerol + phosphate [RHEA:33155]
Other members. Genes: Plpp4 (CETCET_R02150, A0A7L3Q3D1), Plpp5 (CETCET_R01936, A0A7L3QI73), Lpcat1 (CETCET_R13031, A0A7L3QJ42)

Pathway: phospholipid metabolism (lipid metabolism) in Cettia cetti.
